One subsystem of AGORA2 Clostridium tyrobutyricum UC7086, a genome-scale metabolic model of Clostridium tyrobutyricum UC7086, version 2.01: 97 reactions and 14 genes.

reaction | equation | compartment | EC | gene rule | PMID
3-oxoacyl-[acyl-carrier-protein] synthase (n-C10:0) | H+ + Malonyl-[acyl-carrier protein] + Octanoyl-ACP (n-C8:0ACP) => 3-Oxodecanoyl-[acyl-carrier protein] + acyl carrier protein + CO2 | cytosol | 2.3.1.41 | (B380_RS0105265 or B380_RS0109160) and B380_RS0105285 | -
3-oxoacyl-[acyl-carrier-protein] reductase (n-C10:0) | 3-Oxodecanoyl-[acyl-carrier protein] + H+ + NADPH <=> (R)-3-Hydroxydecanoyl-[acyl-carrier protein] + NADP+ | cytosol | 1.1.1.100 | B380_RS0103225 or B380_RS0102695 or B380_RS0105280 or B380_RS15825 or B380_RS0105670 or B380_RS0115160 | -
10-methyl-undecanoyl-ACPmalonyl-[acyl-carrier-protein] C-acyltransferase (decarboxylating) | 10-methyl-undecanoyl-ACP + H+ + Malonyl-[acyl-carrier protein] => 12-methyl-3-oxo-tridecanoyl-ACP + acyl carrier protein + CO2 | cytosol | 2.3.1.41 | B380_RS0105285 and (B380_RS0109160 or B380_RS0105265) | -
12-methyl-3-oxo-tridecanoyl-ACPNADP+ oxidoreductase | 12-methyl-3-oxo-tridecanoyl-ACP + H+ + NADPH <=> 12-methyl-3-hydroxy-tridecanoyl-ACP + NADP+ | cytosol | 1.1.1.100 | B380_RS0103225 or B380_RS0102695 or B380_RS0105280 or B380_RS15825 or B380_RS0115160 or B380_RS0105670 | -
3-oxoacyl-[acyl-carrier-protein] synthase (n-C12:0) | Decanoyl-ACP (n-C10:0ACP) + H+ + Malonyl-[acyl-carrier protein] => 3-Oxododecanoyl-[acyl-carrier protein] + acyl carrier protein + CO2 | cytosol | 2.3.1.41 | (B380_RS0105265 or B380_RS0109160) and B380_RS0105285 | -
3-oxoacyl-[acyl-carrier-protein] reductase (n-C12:0) | 3-Oxododecanoyl-[acyl-carrier protein] + H+ + NADPH <=> (R)-3-Hydroxydodecanoyl-[acyl-carrier protein] + NADP+ | cytosol | 1.1.1.100 | B380_RS0103225 or B380_RS0102695 or B380_RS0115160 or B380_RS0105670 or B380_RS15825 or B380_RS0105280 | -
12-methyl-tridecanoyl-ACPmalonyl-[acyl-carrier-protein] C-acyltransferase (decarboxylating) | 12-methyl-tridecanoyl-ACP + H+ + Malonyl-[acyl-carrier protein] => 14-methyl-3-oxo-pentadecanoyl-ACP + acyl carrier protein + CO2 | cytosol | 2.3.1.41 | B380_RS0105285 and (B380_RS0105265 or B380_RS0109160) | -
14-methyl-3-oxo-pentadecanoyl-ACPNADP+ oxidoreductase | 14-methyl-3-oxo-pentadecanoyl-ACP + H+ + NADPH <=> 14-methyl-3-hydroxy-pentadecanoyl-ACP + NADP+ | cytosol | 1.1.1.100 | B380_RS0102695 or B380_RS0105280 or B380_RS15825 or B380_RS0115160 or B380_RS0105670 or B380_RS0103225 | -
3-oxoacyl-[acyl-carrier-protein] synthase (n-C14:0) | Dodecanoyl-ACP (n-C12:0ACP) + H+ + Malonyl-[acyl-carrier protein] => 3-Oxotetradecanoyl-[acyl-carrier protein] + acyl carrier protein + CO2 | cytosol | 2.3.1.41 | B380_RS0105285 and (B380_RS0105265 or B380_RS0109160) | -
3-oxoacyl-[acyl-carrier-protein] reductase (n-C14:0) | 3-Oxotetradecanoyl-[acyl-carrier protein] + H+ + NADPH <=> (R)-3-Hydroxytetradecanoyl-[acyl-carrier protein] + NADP+ | cytosol | 1.1.1.100 | B380_RS0102695 or B380_RS15825 or B380_RS0105280 or B380_RS0115160 or B380_RS0105670 or B380_RS0103225 | -
3-oxoacyl-[acyl-carrier-protein] synthase (n-C16:0) | H+ + Malonyl-[acyl-carrier protein] + Myristoyl-ACP (n-C14:0ACP) => 3-Oxohexadecanoyl-[acyl-carrier protein] + acyl carrier protein + CO2 | cytosol | 2.3.1.41 | B380_RS0105285 and (B380_RS0109160 or B380_RS0105265) | -
3-oxoacyl-[acyl-carrier-protein] reductase (n-C16:0) | 3-Oxohexadecanoyl-[acyl-carrier protein] + H+ + NADPH <=> R-3-hydroxypalmitoyl-[acyl-carrier protein] + NADP+ | cytosol | 1.1.1.100 | B380_RS0103225 or B380_RS0115160 or B380_RS0105670 or B380_RS15825 or B380_RS0105280 or B380_RS0102695 | -
3-oxoacyl-[acyl-carrier-protein] synthase (n-C18:0) | H+ + Malonyl-[acyl-carrier protein] + Palmitoyl-ACP (n-C16:0ACP) => 3-Oxooctadecanoyl-[acyl-carrier protein] + acyl carrier protein + CO2 | cytosol | 2.3.1.41 | (B380_RS0105265 or B380_RS0109160) and B380_RS0105285 | -
3-oxoacyl-[acyl-carrier-protein] reductase (n-C18:0) | 3-Oxooctadecanoyl-[acyl-carrier protein] + H+ + NADPH <=> (R)-3-Hydroxyoctadecanoyl-[acyl-carrier protein] + NADP+ | cytosol | 1.1.1.100 | B380_RS0102695 or B380_RS15825 or B380_RS0105280 or B380_RS0115160 or B380_RS0105670 or B380_RS0103225 | -
2-methylpropionyl-ACPmalonyl-[acyl-carrier-protein] C-acyltransferase (decarboxylating) | 2-methylpropionyl-ACP,isobutyryl-ACP + H+ + Malonyl-[acyl-carrier protein] => 4-methyl-3-oxo-pentanoyl-ACP + acyl carrier protein + CO2 | cytosol | 2.3.1.41 | (B380_RS0105265 or B380_RS0109160) and B380_RS0105285 | -
4-methyl-3-oxo-pentanoyl-ACPNADP+ oxidoreductase | 4-methyl-3-oxo-pentanoyl-ACP + H+ + NADPH <=> 4-methyl-3-hydroxy-pentanoyl-ACP + NADP+ | cytosol | 1.1.1.100 | B380_RS0105670 or B380_RS0115160 or B380_RS0105280 or B380_RS15825 or B380_RS0102695 or B380_RS0103225 | -
3-methylbutanoyl-ACPmalonyl-[acyl-carrier-protein] C-acyltransferase (decarboxylating) | 3-methylbutanoyl-ACP,isovaleryl-ACP + H+ + Malonyl-[acyl-carrier protein] => 5-methyl-3-oxo-hexanoyl-ACP + acyl carrier protein + CO2 | cytosol | 2.3.1.41 | B380_RS0105285 and (B380_RS0105265 or B380_RS0109160) | -
5-methyl-3-oxo-hexanoyl-ACPNADP+ oxidoreductase | 5-methyl-3-oxo-hexanoyl-ACP + H+ + NADPH <=> 5-methyl-3-hydroxy-hexanoyl-ACP + NADP+ | cytosol | 1.1.1.100 | B380_RS0103225 or B380_RS0105670 or B380_RS0115160 or B380_RS0105280 or B380_RS15825 or B380_RS0102695 | -
5-methyl-3-hydroxy-hexanoyl-ACP hydro-lyase | 5-methyl-3-hydroxy-hexanoyl-ACP => 5-methyl-trans-hex-2-enoyl-ACP + H2O | cytosol | 4.2.1.59 | - | -
5-methyl-trans-hex-2-enoyl-ACPNAD+ oxidoreductase (A-specific) | 5-methyl-trans-hex-2-enoyl-ACP + H+ + NADH => 5-methyl-hexanoyl-ACP + NAD+ | cytosol | 1.3.1.9 | - | -
5-methyl-hexanoyl-ACPmalonyl-[acyl-carrier-protein] C-acyltransferase (decarboxylating) | 5-methyl-hexanoyl-ACP + H+ + Malonyl-[acyl-carrier protein] => 7-methyl-3-oxo-octanoyl-ACP + acyl carrier protein + CO2 | cytosol | 2.3.1.41 | (B380_RS0109160 or B380_RS0105265) and B380_RS0105285 | -
7-methyl-3-oxo-octanoyl-ACPNADP+ oxidoreductase | 7-methyl-3-oxo-octanoyl-ACP + H+ + NADPH <=> 7-methyl-3-hydroxy-octanoyl-ACP + NADP+ | cytosol | 1.1.1.100 | B380_RS0103225 or B380_RS0102695 or B380_RS15825 or B380_RS0105280 or B380_RS0115160 or B380_RS0105670 | -
7-methyl-3-hydroxy-octanoyl-ACP hydro-lyase | 7-methyl-3-hydroxy-octanoyl-ACP => 7-methyl-trans-oct-2-enoyl-ACP + H2O | cytosol | 4.2.1.59 | - | -
7-methyl-trans-oct-2-enoyl-ACPNAD+ oxidoreductase (A-specific) | 7-methyl-trans-oct-2-enoyl-ACP + H+ + NADH => 7-methyl-octanoyl-ACP + NAD+ | cytosol | 1.3.1.9 | - | -
7-methyl-octanoyl-ACPmalonyl-[acyl-carrier-protein] C-acyltransferase (decarboxylating) | 7-methyl-octanoyl-ACP + H+ + Malonyl-[acyl-carrier protein] => 9-methyl-3-oxo-decanoyl-ACP + acyl carrier protein + CO2 | cytosol | 2.3.1.41 | B380_RS0105285 and (B380_RS0109160 or B380_RS0105265) | -
9-methyl-3-oxo-decanoyl-ACPNADP+ oxidoreductase | 9-methyl-3-oxo-decanoyl-ACP + H+ + NADPH <=> 9-methyl-3-hydroxy-decanoyl-ACP + NADP+ | cytosol | 1.1.1.100 | B380_RS0103225 or B380_RS0102695 or B380_RS0105670 or B380_RS0115160 or B380_RS15825 or B380_RS0105280 | -
9-methyl-3-hydroxy-decanoyl-ACP hydro-lyase | 9-methyl-3-hydroxy-decanoyl-ACP => 9-methyl-trans-dec-2-enoyl-ACP + H2O | cytosol | 4.2.1.59 | - | -
9-methyl-trans-dec-2-enoyl-ACPNAD+ oxidoreductase (A-specific) | 9-methyl-trans-dec-2-enoyl-ACP + H+ + NADH => 9-methyl-decanoyl-ACP + NAD+ | cytosol | 1.3.1.9 | - | -
9-methyl-decanoyl-ACPmalonyl-[acyl-carrier-protein] C-acyltransferase (decarboxylating) | 9-methyl-decanoyl-ACP + H+ + Malonyl-[acyl-carrier protein] => 11-methyl-3-oxo-dodecanoyl-ACP + acyl carrier protein + CO2 | cytosol | 2.3.1.41 | (B380_RS0109160 or B380_RS0105265) and B380_RS0105285 | -
11-methyl-3-oxo-dodecanoyl-ACPNADP+ oxidoreductase | 11-methyl-3-oxo-dodecanoyl-ACP + H+ + NADPH <=> 11-methyl-3-hydroxy-dodecanoyl-ACP + NADP+ | cytosol | 1.1.1.100 | B380_RS0102695 or B380_RS0105670 or B380_RS0115160 or B380_RS0105280 or B380_RS15825 or B380_RS0103225 | -
11-methyl-3-hydroxy-dodecanoyl-ACP hydro-lyase | 11-methyl-3-hydroxy-dodecanoyl-ACP => 11-methyl-trans-dodec-2-enoyl-ACP + H2O | cytosol | 4.2.1.59 | - | -
11-methyl-trans-dodec-2-enoyl-ACPNAD+ oxidoreductase (A-specific) | 11-methyl-trans-dodec-2-enoyl-ACP + H+ + NADH => 11-methyl-dodecanoyl-ACP + NAD+ | cytosol | 1.3.1.9 | - | -
11-methyl-dodecanoyl-ACPmalonyl-[acyl-carrier-protein] C-acyltransferase (decarboxylating) | 11-methyl-dodecanoyl-ACP + H+ + Malonyl-[acyl-carrier protein] => 13-methyl-3-oxo-tetra-decanoyl-ACP + acyl carrier protein + CO2 | cytosol | 2.3.1.41 | B380_RS0105285 and (B380_RS0109160 or B380_RS0105265) | -
13-methyl-3-oxo-tetra-decanoyl-ACPNADP+ oxidoreductase | 13-methyl-3-oxo-tetra-decanoyl-ACP + H+ + NADPH <=> 13-methyl-3-hydroxy-tetra-decanoyl-ACP + NADP+ | cytosol | 1.1.1.100 | B380_RS0103225 or B380_RS0102695 or B380_RS0105670 or B380_RS0115160 or B380_RS0105280 or B380_RS15825 | -
13-methyl-3-hydroxy-tetra-decanoyl-ACP hydro-lyase | 13-methyl-3-hydroxy-tetra-decanoyl-ACP => 13-methyl-trans-tetra-dec-2-enoyl-ACP + H2O | cytosol | 4.2.1.59 | - | -
13-methyl-trans-tetra-dec-2-enoyl-ACPNAD+ oxidoreductase (A-specific) | 13-methyl-trans-tetra-dec-2-enoyl-ACP + H+ + NADH => 13-methyl-tetra-decanoyl-ACP + NAD+ | cytosol | 1.3.1.9 | - | -
13-methyl-tetra-decanoyl-ACPmalonyl-[acyl-carrier-protein] C-acyltransferase (decarboxylating) | 13-methyl-tetra-decanoyl-ACP + H+ + Malonyl-[acyl-carrier protein] => 15-methyl-3-oxo-hexa-decanoyl-ACP + acyl carrier protein + CO2 | cytosol | 2.3.1.41 | (B380_RS0105265 or B380_RS0109160) and B380_RS0105285 | -
15-methyl-3-oxo-hexa-decanoyl-ACPNADP+ oxidoreductase | 15-methyl-3-oxo-hexa-decanoyl-ACP + H+ + NADPH <=> 15-methyl-3-hydroxy-hexa-decanoyl-ACP + NADP+ | cytosol | 1.1.1.100 | B380_RS0102695 or B380_RS0105280 or B380_RS15825 or B380_RS0105670 or B380_RS0115160 or B380_RS0103225 | -
15-methyl-3-hydroxy-hexa-decanoyl-ACP hydro-lyase | 15-methyl-3-hydroxy-hexa-decanoyl-ACP => 15-methyl-trans-hexa-dec-2-enoyl-ACP + H2O | cytosol | 4.2.1.59 | - | -
15-methyl-trans-hexa-dec-2-enoyl-ACPNAD+ oxidoreductase (A-specific) | 15-methyl-trans-hexa-dec-2-enoyl-ACP + H+ + NADH => 15-methyl-hexa-decanoyl-ACP + NAD+ | cytosol | 1.3.1.9 | - | -
4-methyl-3-oxo-hexanoyl-ACPmalonyl-[acyl-carrier-protein] C-acyltransferase (decarboxylating) | 2-methylbutanoyl-ACP,2-methylbutyryl-ACP + H+ + Malonyl-[acyl-carrier protein] => 4-methyl-3-oxo-hexanoyl-ACP + acyl carrier protein + CO2 | cytosol | 2.3.1.41 | (B380_RS0105265 or B380_RS0109160) and B380_RS0105285 | -
4-methyl-3-oxo-hexanoyl-ACPNADP+ oxidoreductase | 4-methyl-3-oxo-hexanoyl-ACP + H+ + NADPH <=> 4-methyl-3-hydroxy-hexanoyl-ACP + NADP+ | cytosol | 1.1.1.100 | B380_RS0103225 or B380_RS15825 or B380_RS0105280 or B380_RS0115160 or B380_RS0105670 or B380_RS0102695 | -
4-methyl-3-hydroxy-hexanoyl-ACP hydro-lyase | 4-methyl-3-hydroxy-hexanoyl-ACP => 4-methyl-trans-hex-2-enoyl-ACP + H2O | cytosol | 4.2.1.59 | - | -
4-methyl-trans-hex-2-enoyl-ACPNAD+ oxidoreductase (A-specific) | 4-methyl-trans-hex-2-enoyl-ACP + H+ + NADH => 4-methyl-hexanoyl-ACP + NAD+ | cytosol | 1.3.1.9 | - | -
4-methyl-hexanoyl-ACPmalonyl-[acyl-carrier-protein] C-acyltransferase (decarboxylating) | 4-methyl-hexanoyl-ACP + H+ + Malonyl-[acyl-carrier protein] => 6-methyl-3-oxo-octanoyl-ACP + acyl carrier protein + CO2 | cytosol | 2.3.1.41 | B380_RS0105285 and (B380_RS0105265 or B380_RS0109160) | -
6-methyl-3-oxo-octanoyl-ACPNADP+ oxidoreductase | 6-methyl-3-oxo-octanoyl-ACP + H+ + NADPH <=> 6-methyl-3-hydroxy-octanoyl-ACP + NADP+ | cytosol | 1.1.1.100 | B380_RS0103225 or B380_RS0102695 or B380_RS0115160 or B380_RS0105670 or B380_RS0105280 or B380_RS15825 | -
6-methyl-3-hydroxy-octanoyl-ACP hydro-lyase | 6-methyl-3-hydroxy-octanoyl-ACP => 6-methyl-trans-oct-2-enoyl-ACP + H2O | cytosol | 4.2.1.59 | - | -
6-methyl-trans-oct-2-enoyl-ACPNAD+ oxidoreductase (A-specific) | 6-methyl-trans-oct-2-enoyl-ACP + H+ + NADH => 6-methyl-octanoyl-ACP + NAD+ | cytosol | 1.3.1.9 | - | -
6-methyl-octanoyl-ACPmalonyl-[acyl-carrier-protein] C-acyltransferase (decarboxylating) | 6-methyl-octanoyl-ACP + H+ + Malonyl-[acyl-carrier protein] => 8-methyl-3-oxo-decanoyl-ACP + acyl carrier protein + CO2 | cytosol | 2.3.1.41 | (B380_RS0105265 or B380_RS0109160) and B380_RS0105285 | -
8-methyl-3-oxo-decanoyl-ACPNADP+ oxidoreductase | 8-methyl-3-oxo-decanoyl-ACP + H+ + NADPH <=> 8-methyl-3-hydroxy-decanoyl-ACP + NADP+ | cytosol | 1.1.1.100 | B380_RS0102695 or B380_RS0105670 or B380_RS0115160 or B380_RS0105280 or B380_RS15825 or B380_RS0103225 | -
8-methyl-3-hydroxy-decanoyl-ACP hydro-lyase | 8-methyl-3-hydroxy-decanoyl-ACP => 8-methyl-trans-dec-2-enoyl-ACP + H2O | cytosol | 4.2.1.59 | - | -
8-methyl-trans-dec-2-enoyl-ACPNAD+ oxidoreductase (A-specific) | 8-methyl-trans-dec-2-enoyl-ACP + H+ + NADH => 8-methyl-decanoyl-ACP + NAD+ | cytosol | 1.3.1.9 | - | -
8-methyl-decanoyl-ACPmalonyl-[acyl-carrier-protein] C-acyltransferase (decarboxylating) | 8-methyl-decanoyl-ACP + H+ + Malonyl-[acyl-carrier protein] => 10-methyl-3-oxo-dodecanoyl-ACP + acyl carrier protein + CO2 | cytosol | 2.3.1.41 | B380_RS0105285 and (B380_RS0105265 or B380_RS0109160) | -
10-methyl-3-oxo-dodecanoyl-ACPNADP+ oxidoreductase | 10-methyl-3-oxo-dodecanoyl-ACP + H+ + NADPH <=> 10-methyl-3-hydroxy-dodecanoyl-ACP + NADP+ | cytosol | 1.1.1.100 | B380_RS0103225 or B380_RS0102695 or B380_RS0105670 or B380_RS0115160 or B380_RS15825 or B380_RS0105280 | -
10-methyl-3-hydroxy-dodecanoyl-ACP hydro-lyase | 10-methyl-3-hydroxy-dodecanoyl-ACP => 10-methyl-trans-dodec-2-enoyl-ACP + H2O | cytosol | 4.2.1.59 | - | -
10-methyl-trans-dodec-2-enoyl-ACPNAD+ oxidoreductase (A-specific) | 10-methyl-trans-dodec-2-enoyl-ACP + H+ + NADH => 10-methyl-dodecanoyl-ACP + NAD+ | cytosol | 1.3.1.9 | - | -
10-methyl-dodecanoyl-ACPmalonyl-[acyl-carrier-protein] C-acyltransferase (decarboxylating) | 10-methyl-dodecanoyl-ACP + H+ + Malonyl-[acyl-carrier protein] => 12-methyl-3-oxo-tetra-decanoyl-ACP + acyl carrier protein + CO2 | cytosol | 2.3.1.41 | B380_RS0105285 and (B380_RS0105265 or B380_RS0109160) | -
12-methyl-3-oxo-tetra-decanoyl-ACPNADP+ oxidoreductase | 12-methyl-3-oxo-tetra-decanoyl-ACP + H+ + NADPH <=> 12-methyl-3-hydroxy-tetra-decanoyl-ACP + NADP+ | cytosol | 1.1.1.100 | B380_RS0105670 or B380_RS0115160 or B380_RS0105280 or B380_RS15825 or B380_RS0102695 or B380_RS0103225 | -
12-methyl-3-hydroxy-tetra-decanoyl-ACP hydro-lyase | 12-methyl-3-hydroxy-tetra-decanoyl-ACP => 12-methyl-trans-tetra-dec-2-enoyl-ACP + H2O | cytosol | 4.2.1.59 | - | -
12-methyl-trans-tetra-dec-2-enoyl-ACPNAD+ oxidoreductase (A-specific) | 12-methyl-trans-tetra-dec-2-enoyl-ACP + H+ + NADH => 12-methyl-tetra-decanoyl-ACP + NAD+ | cytosol | 1.3.1.9 | - | -
12-methyl-tetra-decanoyl-ACPmalonyl-[acyl-carrier-protein] C-acyltransferase (decarboxylating) | 12-methyl-tetra-decanoyl-ACP + H+ + Malonyl-[acyl-carrier protein] => 14-methyl-3-oxo-hexa-decanoyl-ACP + acyl carrier protein + CO2 | cytosol | 2.3.1.41 | (B380_RS0109160 or B380_RS0105265) and B380_RS0105285 | -
14-methyl-3-oxo-hexa-decanoyl-ACPNADP+ oxidoreductase | 14-methyl-3-oxo-hexa-decanoyl-ACP + H+ + NADPH <=> 14-methyl-3-hydroxy-hexa-decanoyl-ACP + NADP+ | cytosol | 1.1.1.100 | B380_RS0103225 or B380_RS0102695 or B380_RS15825 or B380_RS0105280 or B380_RS0115160 or B380_RS0105670 | -
14-methyl-3-hydroxy-hexa-decanoyl-ACP hydro-lyase | 14-methyl-3-hydroxy-hexa-decanoyl-ACP => 14-methyl-trans-hexa-dec-2-enoyl-ACP + H2O | cytosol | 4.2.1.59 | - | -
14-methyl-trans-hexa-dec-2-enoyl-ACPNAD+ oxidoreductase (A-specific) | 14-methyl-trans-hexa-dec-2-enoyl-ACP + H+ + NADH => 14-methyl-hexa-decanoyl-ACP + NAD+ | cytosol | 1.3.1.9 | - | -
4-methyl-pentanoyl-ACPmalonyl-[acyl-carrier-protein] C-acyltransferase (decarboxylating) | 4-methyl-pentanoyl-ACP + H+ + Malonyl-[acyl-carrier protein] => 6-methyl-3-oxo-heptanoyl-ACP + acyl carrier protein + CO2 | cytosol | 2.3.1.41 | (B380_RS0105265 or B380_RS0109160) and B380_RS0105285 | -
6-methyl-3-oxo-heptanoyl-ACPNADP+ oxidoreductase | 6-methyl-3-oxo-heptanoyl-ACP + H+ + NADPH <=> 6-methyl-3-hydroxy-heptanoyl-ACP + NADP+ | cytosol | 1.1.1.100 | B380_RS0105670 or B380_RS0115160 or B380_RS0105280 or B380_RS15825 or B380_RS0102695 or B380_RS0103225 | -
3-oxoacyl-[acyl-carrier-protein] synthase (n-C6:0) | Butyryl-ACP (n-C4:0ACP) + H+ + Malonyl-[acyl-carrier protein] => 3-Oxohexanoyl-[acyl-carrier protein] + acyl carrier protein + CO2 | cytosol | 2.3.1.41 | (B380_RS0105265 or B380_RS0109160) and B380_RS0105285 | -
3-oxoacyl-[acyl-carrier-protein] reductase (n-C6:0) | 3-Oxohexanoyl-[acyl-carrier protein] + H+ + NADPH <=> (R)-3-Hydroxyhexanoyl-[acyl-carrier protein] + NADP+ | cytosol | 1.1.1.100 | B380_RS0105280 or B380_RS15825 or B380_RS0105670 or B380_RS0115160 or B380_RS0102695 or B380_RS0103225 | -
6-methyl-heptanoyl-ACPmalonyl-[acyl-carrier-protein] C-acyltransferase (decarboxylating) | 6-methyl-heptanoyl-ACP + H+ + Malonyl-[acyl-carrier protein] => 8-methyl-3-oxo-nonanoyl-ACP + acyl carrier protein + CO2 | cytosol | 2.3.1.41 | B380_RS0105285 and (B380_RS0105265 or B380_RS0109160) | -
8-methyl-3-oxo-nonanoyl-ACPNADP+ oxidoreductase | 8-methyl-3-oxo-nonanoyl-ACP + H+ + NADPH <=> 8-methyl-3-hydroxy-nonanoyl-ACP + NADP+ | cytosol | 1.1.1.100 | B380_RS0103225 or B380_RS0105670 or B380_RS0115160 or B380_RS15825 or B380_RS0105280 or B380_RS0102695 | -
3-oxoacyl-[acyl-carrier-protein] synthase (n-C8:0) | H+ + Hexanoyl-ACP (n-C6:0ACP) + Malonyl-[acyl-carrier protein] => 3-Oxooctanoyl-[acyl-carrier protein] + acyl carrier protein + CO2 | cytosol | 2.3.1.41 | B380_RS0105285 and (B380_RS0109160 or B380_RS0105265) | -
3-oxoacyl-[acyl-carrier-protein] reductase (n-C8:0) | 3-Oxooctanoyl-[acyl-carrier protein] + H+ + NADPH <=> (R)-3-Hydroxyoctanoyl-[acyl-carrier protein] + NADP+ | cytosol | 1.1.1.100 | B380_RS0102695 or B380_RS0115160 or B380_RS0105670 or B380_RS0105280 or B380_RS15825 or B380_RS0103225 | -
8-methyl-nonanoyl-ACPmalonyl-[acyl-carrier-protein] C-acyltransferase (decarboxylating) | 8-methyl-nonanoyl-ACP + H+ + Malonyl-[acyl-carrier protein] => 10-methyl-3-oxo-undecanoyl-ACP + acyl carrier protein + CO2 | cytosol | 2.3.1.41 | B380_RS0105285 and (B380_RS0105265 or B380_RS0109160) | -
10-methyl-3-oxo-undecanoyl-ACPNADP+ oxidoreductase | 10-methyl-3-oxo-undecanoyl-ACP + H+ + NADPH <=> 10-methyl-3-hydroxy-undecanoyl-ACP + NADP+ | cytosol | 1.1.1.100 | B380_RS0103225 or B380_RS0102695 or B380_RS0105280 or B380_RS15825 or B380_RS0115160 or B380_RS0105670 | -
3-hydroxyacyl-CoA dehydratase (3-hydroxyisobutyryl-CoA) | 2-Methylprop-2-enoyl-CoA + H2O => (S)-3-Hydroxyisobutyryl-CoA | cytosol | 4.2.1.17 | CTK_RS07995 [WP_017751821.1] | -
3-hydroxyacyl-CoA ((R)-3-hydroxybutanoyl-CoA) | (R)-3-hydroxybutanoyl-CoA(4-) <=> crotonoyl-CoA(4-) + H2O | cytosol | 4.2.1.55 | B380_RS0107805 or B380_RS0103570 or B380_RS0107260 | -
3-hydroxyacyl-CoA dehydratase (3-hydroxybutanoyl-CoA) | (S)-3-hydroxybutanoyl-CoA(4-) <=> crotonoyl-CoA(4-) + H2O | cytosol | 4.2.1.17 | CTK_RS07995 [WP_017751821.1] | -
3-hydroxyacyl-CoA dehydratase (3-hydroxyoctanoyl-CoA) | (S)-3-Hydroxyoctanoyl-CoA <=> H2O + trans-Oct-2-enoyl-CoA | cytosol | 4.2.1.17 | CTK_RS07995 [WP_017751821.1] | -
3-hydroxyacyl-CoA dehydratase (3-hydroxydecanoyl-CoA) | (S)-3-Hydroxydecanoyl-CoA <=> trans-Dec-2-enoyl-CoA + H2O | cytosol | 4.2.1.17 | CTK_RS07995 [WP_017751821.1] | -
3-hydroxyacyl-CoA dehydratase (3-hydroxydodecanoyl-CoA) | (S)-3-Hydroxydodecanoyl-CoA <=> trans-Dodec-2-enoyl-CoA + H2O | cytosol | 4.2.1.17 | CTK_RS07995 [WP_017751821.1] | -
3-hydroxyacyl-CoA dehydratase (3-hydroxytetradecanoyl-CoA) | (S)-3-Hydroxytetradecanoyl-CoA <=> H2O + trans-Tetradec-2-enoyl-CoA | cytosol | 4.2.1.17 | CTK_RS07995 [WP_017751821.1] | -
3-hydroxyacyl-CoA dehydratase (3-hydroxyhexadecanoyl-CoA) | (S)-3-Hydroxyhexadecanoyl-CoA <=> H2O + trans-Hexadec-2-enoyl-CoA | cytosol | 4.2.1.17 | CTK_RS07995 [WP_017751821.1] | -
2-Methylprop-2-enoyl-CoA (2-Methylbut-2-enoyl-CoA) | 2-methylcrotonoyl-CoA(4-) + H2O <=> (2S,3S)-3-hydroxy-2-methylbutanoyl-CoA(4-) | cytosol | 4.2.1.17 | CTK_RS07995 [WP_017751821.1] | -
Fatty-Acid- Coenzyme A Ligase (Tetradecanoate) | ATP + CoA + tetradecanoate (n-C14:0) => AMP + Diphosphate + Tetradecanoyl-CoA (n-C14:0CoA) | cytosol | 6.2.1.3 | B380_RS0100280 | -
C160 Fatty Acid Activation | ATP + CoA + Hexadecanoate (n-C16:0) => AMP + Palmitoyl-CoA (n-C16:0CoA) + Diphosphate | cytosol | 6.2.1.3 | B380_RS0100280 | -
Fatty-Acid- Coenzyme A Ligase (Hexadecenoate) | ATP + CoA + Hexadecenoate (n-C16:1) <=> AMP + Hexadecenoyl-CoA (n-C16:1CoA) + Diphosphate | cytosol | - | B380_RS0100280 | -
C180 Fatty Acid Activation | ATP + CoA + octadecanoate (n-C18:0) => AMP + Diphosphate + Stearoyl-CoA (n-C18:0CoA) | cytosol | 6.2.1.3 | B380_RS0100280 | -
C181 Fatty Acid Activation | ATP + CoA + octadecenoate (n-C18:1) => AMP + Octadecenoyl-CoA (n-C18:1CoA) + Diphosphate | cytosol | 6.2.1.3 | B380_RS0100280 | -
fatty-acid--CoA ligase (ANTEISO15) | ATP + CoA + Fatty acid (Anteiso-C15:0) <=> fa4coa,Anteiso-C15:0 CoA Anteisopentadecanoyl-CoA + AMP + Diphosphate | cytosol | 6.2.1.3 | B380_RS0100280 | -
fatty-acid--CoA ligase (ANTEISO17) | ATP + CoA + Fatty acid (Anteiso-C17:0) <=> fa12coa,Anteiso-C17:0 CoA Anteisoheptadecanoyl-CoA + AMP + Diphosphate | cytosol | 6.2.1.3 | B380_RS0100280 | -
fatty-acid--CoA ligase (ISO14) | ATP + CoA + Fatty acid (Iso-C14:0) <=> AMP + fa1coa,Iso-C14:0 CoA Isotetradecanoyl-CoA + Diphosphate | cytosol | 6.2.1.3 | B380_RS0100280 | -
fatty-acid--CoA ligase (ISO15) | ATP + CoA + Fatty acid (Iso-C15:0) <=> AMP + fa3coa,Iso-C15:0 CoA Isopentadecanoyl-CoA + Diphosphate | cytosol | 6.2.1.3 | B380_RS0100280 | -
fatty-acid--CoA ligase (ISO16) | ATP + CoA + Fatty acid (iso-C16:0) <=> AMP + fa6coa,Iso-C16:0 CoA Isohexadecanoyl-CoA + Diphosphate | cytosol | 6.2.1.3 | B380_RS0100280 | -
fatty-acid--CoA ligase (ISO17) | ATP + CoA + Fatty acid (Iso-C17:0) <=> AMP + fa11coa, Iso-C17:0 CoA Isoheptadecanoyl-CoA + Diphosphate | cytosol | 6.2.1.3 | B380_RS0100280 | -
3-hydroxyacyl-CoA dehydrogenase (acetoacetyl-CoA) | Acetoacetyl-CoA + H+ + NADH <=> (S)-3-hydroxybutanoyl-CoA(4-) + NAD+ | cytosol | 1.1.1.35 | - | -
beta-ketoacyl-ACP synthase | Acetyl-ACP + H+ + Malonyl-[acyl-carrier protein] => acyl carrier protein + Acetoacetyl-ACP + CO2 | cytosol | 2.3.1.41 | (B380_RS0109160 or B380_RS0105265) and B380_RS0105285 | -
3-oxoacyl-[acyl-carrier-protein] reductase (n-C4:0) | Acetoacetyl-ACP + H+ + NADPH <=> (3R)-3-Hydroxyacyl-[acyl-carrier protein] + NADP+ | cytosol | 1.1.1.100 | B380_RS0103225 or B380_RS0115160 or B380_RS0105670 or B380_RS15825 or B380_RS0105280 or B380_RS0102695 | -

Subsystem: Fatty acid synthesis